# Protein homeostasis > proteolysis > metallopeptidase activities > aminopeptidase activities > M17-class leucyl aminopeptidase (LAP)

Organism: Magnolia biondii
Source: MapMan bin assignment (PLAZA 5.0)

Genes assigned to this bin (2):
- MBI14_g09675_MAGBIO
- MBI15_g19325_MAGBIO

Identifier: 19.4.5.6.3
Parent bin: Protein homeostasis > proteolysis > metallopeptidase activities > aminopeptidase activities
